Tetrahydrofolate biosynthesis II

Organism: Populus trichocarpa
Source: Plant Reactome R-PTI-1119523; GO: tetrahydrofolate biosynthetic process (GO:0046654)

Inferred computationally, by protein orthology, from the curated rice pathway; names of forms and residue numbers follow that pathway's proteins.

Part of: Cofactor biosyntheses

Steps, following the curated links (steps without a link are placed after those that make their inputs):

(1) dihydroneopterin aldolase
Inputs: dihydroneopterin
Outputs: glycolaldehyde + 6-hydroxymethyl-dihydropterin
Compartment: cytosol
Enzyme or catalyst: LOC7488077, dihydroneopterin aldolase activity (EC 4.1.2.25)
Where:
  dihydroneopterin = 7,8-dihydroneopterin
Next: step 2

(2) 2-amino-4-hydroxy-6-hydroxymethyldihydropteridine pyrophosphokinase
Inputs: 6-hydroxymethyl-dihydropterin + ATP
Outputs: 2-amino-4-hydroxy-6-hydroxymethyl-7,8-dihydropteridine diphosphate + AMP
Compartment: cytosol
Enzyme or catalyst: LOC7498217, 2-amino-4-hydroxy-6-hydroxymethyldihydropteridine diphosphokinase activity (EC 2.7.6.3)
Where:
  2-amino-4-hydroxy-6-hydroxymethyl-7,8-dihydropteridine diphosphate = (2-amino-4-hydroxy-7,8-dihydropteridin-6-yl)methyl trihydrogen diphosphate
Next: step 3

(3) Dihydropteroate synthase
Inputs: ABENZ + 2-amino-4-hydroxy-6-hydroxymethyl-7,8-dihydropteridine diphosphate
Outputs: 7,8-dihydropteroate + PPi
Compartment: cytosol
Enzyme or catalyst: dihydropteroate synthase, dihydropteroate synthase activity (EC 2.5.1.15)
Where:
  ABENZ = 4-aminobenzoic acid
  7,8-dihydropteroate = 7,8-dihydropteroic acid
  dihydropteroate synthase = any of LOC7498217, Homologues of vacuolar protein-sorting protein bro1 (LOC_OS10G35250.1)
  Homologues of vacuolar protein-sorting protein bro1 (LOC_OS10G35250.1) = any of LOC7488385, LOC7475548

(4) dihydrofolate reductase
Inputs: DHF + NADPH + H+
Outputs: NADP+ + THF
Compartment: cytosol
Enzyme or catalyst: Homologues of bifunctional dihydrofolate reductase-thymidylate synthase (LOC_OS12G26060.1), dihydrofolate reductase activity (EC 1.5.1.3)
Where:
  DHF = dihydrofolate(2-)
  THF = (6S)-5,6,7,8-tetrahydrofolate(2-)
  Homologues of bifunctional dihydrofolate reductase-thymidylate synthase (LOC_OS12G26060.1) = any of Potri.005G230400.v4.1, Potri.005G230700.v4.1
Next: step 6, step 5
Leads on, in another pathway, to: Glycine hydroxymethyltransferase (in Glycine biosynthesis I); Glycine hydroxymethyltransferase II (in Folate polyglutamylation I)

(5) tetrahydrofolate synthase
Inputs: ATP + L-Glu + THF
Outputs: ADP + Pi + THF-L-glutamate
Compartment: cytosol
Enzyme or catalyst: tetrahydrofolate synthase, tetrahydrofolylpolyglutamate synthase activity (EC 6.3.2.17)
Where:
  L-Glu = L-glutamate(1-)
  THF-L-glutamate = 5,6,7,8-tetrahydrofolyl-L-glutamic acid
  tetrahydrofolate synthase = any of Homologues of folylpolyglutamate synthetase (LOC_OS10G35940.1), LOC7479309
  Homologues of folylpolyglutamate synthetase (LOC_OS10G35940.1) = any of LOC7487982, LOC7490368

(6) folylpolyglutamate synthetase
Inputs: ATP + a tetrahydrofolate polyglutamate + L-Glu
Outputs: ADP + Pi + a tetrahydrofolate polyglutamate
Compartment: cytosol
Enzyme or catalyst: tetrahydrofolate synthase, tetrahydrofolylpolyglutamate synthase activity (EC 6.3.2.17)
Follows, from another pathway: Glycine hydroxymethyltransferase (in Glycine biosynthesis I)

(7) an N10-formyl-tetrahydrofolate+ADP+phosphate->a tetrahydrofolate polyglutamate+ATP+formate
Inputs: an N10-formyl-tetrahydrofolate + ADP + Pi
Outputs: a tetrahydrofolate polyglutamate + ATP + HCOOH
Compartment: cytosol
Enzyme or catalyst: Homologues of formate--tetrahydrofolate ligase (LOC_OS09G27420.1)
Where:
  HCOOH = formate
  Homologues of formate--tetrahydrofolate ligase (LOC_OS09G27420.1) = any of LOC7463602, LOC7455752

Genes (11): LOC7455752, LOC7463602, LOC7475548, LOC7479309, LOC7487982, LOC7488077, LOC7488385, LOC7490368, LOC7498217, Potri.005G230400.v4.1, Potri.005G230700.v4.1